Hepatocellular carcinoma - Peromyscus leucopus (white-footed mouse)
KEGG pathway pleu05225
Organism: Peromyscus leucopus (white-footed mouse) (Eukaryotes > Animals > Mammals > Rodents)
Derived from the reference map by orthology, which does not show that the pathway is active here.
Class: Human Diseases > Cancer: specific types

Hepatocellular carcinoma (HCC) is a major type of primary liver cancer and one of the rare human neoplasms etiologically linked to viral factors. It has been shown that, after HBV/HCV infection and alcohol or aflatoxin B1 exposure, genetic and epigenetic changes occur. The recurrent mutated genes were found to be highly enriched in multiple key driver signaling processes, including telomere maintenance, TP53, cell cycle regulation, the Wnt/beta-catenin pathway (CTNNB1 and AXIN1), the phosphatidylinositol-3 kinase (PI3K)/AKT/mammalian target of rapamycin (mTOR) pathway. Recent studies using whole-exome sequencing have revealed recurrent mutations in new driver genes involved in the chromatin remodelling (ARID1A and ARID2) and the oxidative stress (NFE2L2) pathways.

[Interactions and regulation (reference wiring, genes placed by orthology)]
  Key: -> activation, -| inhibition, => induced expression, =| repressed expression, --- binding, -+- dissociation, ..> indirect effect, -/- lost interaction, ... state change.
  Tgfa -> Egfr
  Egfr -> Shc1 group (Shc1, Shc2, Shc3, Shc4); Pik3cd group (Pik3cd, Pik3cb, Pik3ca, Pik3r2, Pik3r1, Pik3r3)
  Egfr -> Plcg1/Plcg2 (indirect effect)
  Shc1 group -> Grb2
  Grb2 -> Sos1/Sos2
  Sos1/Sos2 -> Hras group (Hras, Kras, Nras, 114685127 [HRAS], 114688488 [HRAS], 114693493 [HRAS], 114696553 [HRAS])
  Hras group -> Araf/Braf/Raf1
  Araf/Braf/Raf1 -> Map2k1/Map2k2 (phosphorylation)
  Map2k1/Map2k2 -> Mapk1/Mapk3/114710523 [ERK] (phosphorylation)
  Plcg1/Plcg2 -> D-myo-Inositol 1,4,5-trisphosphate; Diacylglycerol
  Diacylglycerol -> Prkca/Prkcb/Prkcg
  Prkca/Prkcb/Prkcg -> Elk1
  Pik3cd group -> Phosphatidylinositol-3,4,5-trisphosphate
  Phosphatidylinositol-3,4,5-trisphosphate -> Akt2/Akt3/Akt1
  Akt2/Akt3/Akt1 -> Mtor (indirect effect)
  Akt2/Akt3/Akt1 -| Bad
  Bad -| Bcl2l1
  Mtor -> Rps6kb2/Rps6kb1
  Calcium cation -> Prkca/Prkcb/Prkcg
  Rb1 -/- E2f1/E2f2/E2f3
  114694075 [IGF2] -> Igf1r
  Igf1r -> Shc1 group; Pik3cd group
  Tert -> DNA
  Tp53 -/- Cdkn1a; Gadd45b/Gadd45g/Gadd45a; Bax; Bak1; Ddb2; Polk
  114698355 [CDKN2A] -/- the complex of Cdk4/Cdk6 + Ccnd1
  the complex of Cdk4/Cdk6 + Ccnd1 phosphorylates Rb1
  Rb1 -+- E2f1/E2f2/E2f3
  Tgfb1/Tgfb2/Tgfb3 -> the complex of Tgfbr1/114690920 [TGFBR1]/114691745 [TGFBR1] + Tgfbr2
  the complex of Tgfbr1/114690920 [TGFBR1]/114691745 [TGFBR1] + Tgfbr2 -/- Smad2/Smad3
  Smad2/Smad3 --- Smad4
  Wnt1 group (Wnt1, Wnt2, Wnt2b, Wnt3a, Wnt3, Wnt4, Wnt5b, Wnt5a, Wnt6, Wnt7a, Wnt7b, Wnt8a, Wnt8b, Wnt9a, Wnt9b, Wnt10b, Wnt10a, Wnt11, Wnt16) -> the complex of Lrp5/Lrp6 + Fzd7 group (Fzd7, Fzd1, Fzd2, Fzd3, Fzd4, Fzd8, Fzd5, Fzd6, Fzd9, Fzd10)
  Fzd7 group -> Dvl3/Dvl2/Dvl1
  Dvl3/Dvl2/Dvl1 --- 114706884 [FRAT1]/114706894 [FRAT2]
  Dvl3/Dvl2/Dvl1 -| Gsk3b
  Superoxide -| Keap1
  Keap1 -| Nfe2l2
  Acrolein -| Keap1
  Hydroperoxyl radical -| Keap1
  4-Hydroxynonenal -| Keap1
  the complex of Axin1/Axin2 + Apc2/Apc + Gsk3b -| the complex of Csnk1a1 + Ctnnb1 (phosphorylation)
  Hydrogen peroxide -| Keap1
  Nitric oxide -| Keap1
  Ctnnb1 -> Tcf7 group (Tcf7, Tcf7l1, Tcf7l2, Lef1)
  Tcf7 group => Myc; Ccnd1
  Hydroxyl radical -| Keap1
  Nfe2l2 => Hmox1; Nqo1; Mgst3 group (Mgst3, Mgst1, Mgst2, Gstm3, 114686535 [GST], 114686793 [GST], 114686794 [GST], 114686795 [GST], 114686796 [GST], 114686797 [GST], 114686798 [GST], 114687986 [GST], 114692337 [GST], 114692338 [GST], 114692339 [GST], 114692342 [GST], 114692343 [GST], 114696494 [GST], 114696495 [GST], 114696497 [GST], 114696498 [GST], 114696706 [GST], 114696723 [GST], 114699990 [GST], 114699991 [GST], 114699992 [GST], 114699993 [GST], 114699994 [GST], 114699995 [GST], 114699996 [GST], 114699997 [GST], 114694764 [GSTP], 114694770 [GSTP]); Txnrd2/Txnrd3/Txnrd1
  Hgf -> Met
  Met -> Grb2; Gab1
  Gab1 -> Pik3cd group
  Akt2/Akt3/Akt1 -| Bad (phosphorylation)
  the complex of Arid1a/Arid1b + Actg1/Actb/114684256 [ACTB_G1] + Phf10/Dpf1/Dpf3 + Actl6a/Actl6b + Smarcd2/Smarcd1/Smarcd3 + Smarce1/119088260 [SMARCE1] --- the complex of Smarcb1 + Smarcc2/Smarcc1 + Smarca4/Smarca2
  the complex of Smarcb1 + Smarcc2/Smarcc1 + Smarca4/Smarca2 --- the complex of Arid2 + Pbrm1 + Smarce1/119088260 [SMARCE1] + Brd7 + Actg1/Actb/114684256 [ACTB_G1] + Actl6a/Actl6b + Smarcd2/Smarcd1/Smarcd3 + Phf10/Dpf1/Dpf3

[Genes]
  Wnt2 (114694717): protein Wnt-2 [K00182]
  Wnt2b (114707263): protein Wnt-2b [K00182]
  Wnt3a (114682971): protein Wnt-3a [K00312]
  Wnt3 (114702271): proto-oncogene Wnt-3 [K00312]
  Nqo1 (114706734): NAD(P)H dehydrogenase [quinone] 1 [K00355; EC 1.6.5.2]
  Wnt4 (114697207): protein Wnt-4 [K00408]
  Wnt5b (114700757): protein Wnt-5b [K00444]
  Wnt5a (114702120): protein Wnt-5a isoform X1 [K00444]
  Wnt6 (114709311): protein Wnt-6 [K00445]
  Hmox1 (114681400): heme oxygenase 1 [K00510; EC 1.14.14.18]
  Wnt7a (114681319): protein Wnt-7a [K00572]
  Wnt7b (114699199): protein Wnt-7b isoform X1 [K00572]
  Wnt8a (114705144): protein Wnt-8a [K00714]
  Wnt8b (114708149): protein Wnt-8b [K00714]
  114686535: glutathione S-transferase Mu 1-like [K00799; EC 2.5.1.18]
  114686793: glutathione S-transferase A2-like isoform X1 [K00799; EC 2.5.1.18]
  114686794: glutathione S-transferase A2-like [K00799; EC 2.5.1.18]
  114686795: glutathione S-transferase alpha-1-like [K00799; EC 2.5.1.18]
  114686796: glutathione S-transferase A2-like [K00799; EC 2.5.1.18]
  114686797: glutathione S-transferase A2-like [K00799; EC 2.5.1.18]
  114686798: glutathione S-transferase A2 [K00799; EC 2.5.1.18]
  114687986: glutathione S-transferase alpha-4-like [K00799; EC 2.5.1.18]
  Mgst3 (114689912): microsomal glutathione S-transferase 3 [K00799; EC 2.5.1.18]
  114692337: glutathione S-transferase A6 [K00799; EC 2.5.1.18]
  114692338: glutathione S-transferase alpha-3 [K00799; EC 2.5.1.18]
  114692339: glutathione S-transferase alpha-5 [K00799; EC 2.5.1.18]
  114692342: glutathione S-transferase-like [K00799; EC 2.5.1.18]
  114692343: glutathione S-transferase alpha-3-like isoform X1 [K00799; EC 2.5.1.18]
  Mgst1 (114695037): microsomal glutathione S-transferase 1 [K00799; EC 2.5.1.18]
  Mgst2 (114695881): microsomal glutathione S-transferase 2 [K00799; EC 2.5.1.18]
  114696494: glutathione S-transferase theta-3 [K00799; EC 2.5.1.18]
  114696495: glutathione S-transferase theta-1 isoform X1 [K00799; EC 2.5.1.18]
  114696497: glutathione S-transferase theta-4 [K00799; EC 2.5.1.18]
  114696498: glutathione S-transferase theta-2 [K00799; EC 2.5.1.18]
  114696706: glutathione S-transferase omega-2 [K00799; EC 2.5.1.18]
  114696723: glutathione S-transferase omega-1-like [K00799; EC 2.5.1.18]
  114699990: glutathione S-transferase Mu 7 isoform X2 [K00799; EC 2.5.1.18]
  114699991: glutathione S-transferase Mu 1 [K00799; EC 2.5.1.18]
  114699992: glutathione S-transferase Mu 2 [K00799; EC 2.5.1.18]
  114699993: glutathione S-transferase Mu 6 [K00799; EC 2.5.1.18]
  114699994: glutathione S-transferase Mu 1-like [K00799; EC 2.5.1.18]
  114699995: glutathione S-transferase Mu 2-like isoform X1 [K00799; EC 2.5.1.18]
  114699996: glutathione S-transferase Mu 1 [K00799; EC 2.5.1.18]
  114699997: glutathione S-transferase Mu 3 [K00799; EC 2.5.1.18]
  Gstm3 (114699999): glutathione S-transferase Mu 3 [K00799; EC 2.5.1.18]
  Pik3cd (114684032): LOW QUALITY PROTEIN: phosphatidylinositol 4,5-bisphosphate 3-kinase catalytic subunit delta isoform [K00922; EC 2.7.1.153]
  Pik3cb (114693559): phosphatidylinositol 4,5-bisphosphate 3-kinase catalytic subunit beta isoform [K00922; EC 2.7.1.153]
  Pik3ca (114695335): phosphatidylinositol 4,5-bisphosphate 3-kinase catalytic subunit alpha isoform [K00922; EC 2.7.1.153]
  Wnt9a (114683006): protein Wnt-9a [K01064]
  Wnt9b (114702202): protein Wnt-9b [K01064]
  Plcg1 (114692579): 1-phosphatidylinositol 4,5-bisphosphate phosphodiesterase gamma-1 [K01116; EC 3.1.4.11]
  Wnt10b (114708546): protein Wnt-10b [K01357]
  Wnt10a (114709307): LOW QUALITY PROTEIN: protein Wnt-10a [K01357]
  Wnt11 (114698691): protein Wnt-11 isoform X1 [K01384]
  Wnt16 (114695609): protein Wnt-16 [K01558]
  Apc2 (114684081): LOW QUALITY PROTEIN: adenomatous polyposis coli protein 2 [K02085]
  Apc (114705120): adenomatous polyposis coli protein isoform X1 [K02085]
  Cdk4 (114704814): cyclin-dependent kinase 4 [K02089; EC 2.7.11.22]
  Cdk6 (114688249): cyclin-dependent kinase 6 [K02091; EC 2.7.11.22]
  Ctnnb1 (114681270): catenin beta-1 isoform X1 [K02105]
  Axin1 (114709466): axin-1 isoform X1 [K02157]
  Bad (114680676): bcl2-associated agonist of cell death isoform X1 [K02158]
  Bax (114684640): apoptosis regulator BAX isoform X1 [K02159]
  Fzd2 (114702239): frizzled-2 [K02235]
  Fzd3 (114707293): frizzled-3 isoform X1 [K02329]
  Dvl3 (114683308): segment polarity protein dishevelled homolog DVL-3 isoform X1 [K02353]
  Dvl2 (114693209): LOW QUALITY PROTEIN: segment polarity protein dishevelled homolog DVL-2 [K02353]
  Dvl1 (114708251): segment polarity protein dishevelled homolog DVL-1 isoform X1 [K02353]
  Fzd4 (114710708): frizzled-4 [K02354]
  Fzd8 (114695763): frizzled-8 [K02375]
  Fzd5 (114705069): frizzled-5 [K02375]
  Fzd6 (114699911): frizzled-6 [K02376]
  Fzd7 (114685753): frizzled-7 [K02432]
  Fzd1 (114687963): frizzled-1 [K02432]
  Tcf7 (114683055): transcription factor 7 isoform X2 [K02620]
  Pik3r2 (114688966): phosphatidylinositol 3-kinase regulatory subunit beta isoform X1 [K02649]
  Pik3r1 (114703850): phosphatidylinositol 3-kinase regulatory subunit alpha isoform X1 [K02649]
  Pik3r3 (114706924): phosphatidylinositol 3-kinase regulatory subunit gamma isoform X1 [K02649]
  Prkca (114690439): protein kinase C alpha type [K02677; EC 2.7.11.13]
  114685127: GTPase HRas-like [K02833]
  114688488: GTPase HRas-like [K02833]
  114693493: GTPase HRas-like [K02833]
  Hras (114693595): GTPase HRas isoform X1 [K02833]
  114696553: GTPase HRas-like [K02833]
  Fzd9 (114686016): frizzled-9 [K02842]
  Fzd10 (114693690): frizzled-10 [K02842]
  Lrp5 (114694590): low-density lipoprotein receptor-related protein 5 isoform X1 [K03068]
  Lrp6 (114710353): low-density lipoprotein receptor-related protein 6 isoform X1 [K03068]
  114706884: frequently rearranged in advanced T-cell lymphomas 1 [K03069]
  Gsk3b (114701479): glycogen synthase kinase-3 beta isoform X1 [K03083; EC 2.7.11.26]
  114706894: frequently rearranged in advanced T-cell lymphomas 2 [K03096]
  Sos1 (114681621): son of sevenless homolog 1 [K03099]
  Sos2 (114684224): son of sevenless homolog 2 isoform X1 [K03099]
  Wnt1 (114708572): proto-oncogene Wnt-1 [K03209]
  Polk (114694653): DNA polymerase kappa isoform X1 [K03511; EC 2.7.7.7]
  Egfr (114705532): epidermal growth factor receptor isoform X1 [K04361; EC 2.7.10.1]
  Grb2 (114707024): growth factor receptor-bound protein 2 [K04364]
  Braf (114706830): LOW QUALITY PROTEIN: serine/threonine-protein kinase B-raf [K04365; EC 2.7.11.1]
  Raf1 (114689636): RAF proto-oncogene serine/threonine-protein kinase isoform X1 [K04366; EC 2.7.11.1]
  Map2k1 (114691497): dual specificity mitogen-activated protein kinase kinase 1 isoform X2 [K04368; EC 2.7.12.2]
  Map2k2 (114688121): dual specificity mitogen-activated protein kinase kinase 2 [K04369; EC 2.7.12.2]
  Mapk1 (114682732): mitogen-activated protein kinase 1 [K04371; EC 2.7.11.24]
  Mapk3 (114704332): mitogen-activated protein kinase 3 [K04371; EC 2.7.11.24]
  114710523: mitogen-activated protein kinase 1-like [K04371; EC 2.7.11.24]
  Elk1 (114703932): ETS domain-containing protein Elk-1 isoform X2 [K04375]
  Myc (114701991): myc proto-oncogene protein [K04377]
  Axin2 (114690442): axin-2 [K04385]
  Tgfbr2 (114704977): TGF-beta receptor type-2 isoform X1 [K04388; EC 2.7.11.30]
  Gadd45b (114688301): growth arrest and DNA damage-inducible protein GADD45 beta [K04402]
  Gadd45g (114689482): growth arrest and DNA damage-inducible protein GADD45 gamma [K04402]
  Gadd45a (114700921): growth arrest and DNA damage-inducible protein GADD45 alpha [K04402]
  Tp53 (114693171): cellular tumor antigen p53 [K04451]
  Akt2 (114681524): RAC-beta serine/threonine-protein kinase isoform X1 [K04456; EC 2.7.11.1]
  Akt3 (114690660): RAC-gamma serine/threonine-protein kinase isoform X1 [K04456; EC 2.7.11.1]
  Akt1 (114703046): RAC-alpha serine/threonine-protein kinase [K04456; EC 2.7.11.1]
  Tcf7l1 (114681591): transcription factor 7-like 1 isoform X1 [K04490]
  Tcf7l2 (114697060): transcription factor 7-like 2 isoform X1 [K04491]
  Lef1 (114682816): lymphoid enhancer-binding factor 1 isoform X1 [K04492]
  Smad2 (114694883): mothers against decapentaplegic homolog 2 [K04500]
  Smad4 (114690183): mothers against decapentaplegic homolog 4 isoform X1 [K04501]
  Ccnd1 (114694498): G1/S-specific cyclin-D1 isoform X2 [K04503]
  Bcl2l1 (114705602): bcl-2-like protein 1 [K04570]
  114690920: TGF-beta receptor type-1 [K04674; EC 2.7.11.30]
  114691745: TGF-beta receptor type-1 [K04674; EC 2.7.11.30]
  Tgfbr1 (114702344): TGF-beta receptor type-1 isoform X1 [K04674; EC 2.7.11.30]
  Rps6kb2 (114685999): ribosomal protein S6 kinase beta-2 isoform X1 [K04688; EC 2.7.11.1]
  Rps6kb1 (114699281): ribosomal protein S6 kinase beta-1 isoform X1 [K04688; EC 2.7.11.1]
  Igf1r (114695462): insulin-like growth factor 1 receptor [K05087; EC 2.7.10.1]
  Met (114694721): hepatocyte growth factor receptor isoform X1 [K05099; EC 2.7.10.1]
  Hgf (114687327): LOW QUALITY PROTEIN: hepatocyte growth factor [K05460]
  Nfe2l2 (114700818): nuclear factor erythroid 2-related factor 2 isoform X1 [K05638]
  Actg1 (114680598): LOW QUALITY PROTEIN: actin, cytoplasmic 2 [K05692]
  114684256: actin, cytoplasmic 2-like [K05692]
  Actb (114705499): actin, cytoplasmic 1 [K05692]
  Plcg2 (114697457): 1-phosphatidylinositol 4,5-bisphosphate phosphodiesterase gamma-2 [K05859; EC 3.1.4.11]
  Shc1 (114707889): SHC-transforming protein 1 isoform X1 [K06279]
  Rb1 (114698792): retinoblastoma-associated protein isoform X1 [K06618]
  E2f3 (114701050): transcription factor E2F3 isoform X1 [K06620]
  114698355: cyclin-dependent kinase inhibitor 2A [K06621]
  Cdkn1a (114706157): cyclin-dependent kinase inhibitor 1 [K06625]
  Mtor (114709670): LOW QUALITY PROTEIN: serine/threonine-protein kinase mTOR [K07203; EC 2.7.11.1]
  Kras (114708477): GTPase KRas isoform X2 [K07827]
  Nras (114698582): GTPase NRas [K07828]
  Tgfa (114680857): protransforming growth factor alpha isoform X1 [K08774]
  Araf (114703900): serine/threonine-protein kinase A-Raf isoform X2 [K08845; EC 2.7.11.1]
  Csnk1a1 (114707394): casein kinase I isoform X2 [K08957; EC 2.7.11.1]
  E2f2 (114697224): transcription factor E2F2 isoform X1 [K09389]
  Gab1 (114701646): GRB2-associated-binding protein 1 isoform X1 [K09593]
  Ddb2 (114699687): DNA damage-binding protein 2 [K10140]
  Keap1 (114695216): LOW QUALITY PROTEIN: kelch-like ECH-associated protein 1 [K10456]
  Tert (114696103): telomerase reverse transcriptase isoform X1 [K11126; EC 2.7.7.49]
  Actl6a (114695342): actin-like protein 6A isoform X1 [K11340]
  Smarca4 (114695235): SWI/SNF-related matrix-associated actin-dependent regulator of chromatin subfamily A member 2/4 [K11647; EC 5.6.2.-]
  Smarca2 (114710121): SWI/SNF-related matrix-associated actin-dependent regulator of chromatin subfamily A member 2/4 [K11647; EC 5.6.2.-]
  Smarcb1 (114696500): SWI/SNF-related matrix-associated actin-dependent regulator of chromatin subfamily B member 1 [K11648]
  Smarcc2 (114681729): SWI/SNF-related matrix-associated actin-dependent regulator of chromatin subfamily C [K11649]
  Smarcc1 (114705182): SWI/SNF-related matrix-associated actin-dependent regulator of chromatin subfamily C [K11649]
  Smarcd2 (114690412): SWI/SNF-related matrix-associated actin-dependent regulator of chromatin subfamily D [K11650]
  Smarcd1 (114696685): SWI/SNF-related matrix-associated actin-dependent regulator of chromatin subfamily D [K11650]
  Smarcd3 (114700075): SWI/SNF-related matrix-associated actin-dependent regulator of chromatin subfamily D [K11650]
  Smarce1 (114706902): SWI/SNF-related matrix-associated actin-dependent regulator of chromatin subfamily E member 1 [K11651]
  119088260: SWI/SNF-related matrix-associated actin-dependent regulator of chromatin subfamily E member 1 [K11651]
  Actl6b (114686781): actin-like protein 6B [K11652]
  Arid1a (114705995): AT-rich interactive domain-containing protein 1 [K11653]
  Arid1b (114706272): AT-rich interactive domain-containing protein 1 [K11653]
  Brd7 (114708496): bromodomain-containing protein 7 [K11723]
  Pbrm1 (114708172): protein polybromo-1 [K11757]
  Arid2 (114693073): AT-rich interactive domain-containing protein 2 [K11765]
  Tgfb1 (114685302): transforming growth factor beta-1 proprotein [K13375]
  Tgfb2 (114698210): transforming growth factor beta-2 proprotein isoform X1 [K13376]
  Tgfb3 (114697904): transforming growth factor beta-3 proprotein [K13377]
  114694075: insulin-like growth factor II isoform X3 [K13769]
  Bak1 (114706143): bcl-2 homologous antagonist/killer isoform X1 [K14021]
  Shc2 (114684102): SHC-transforming protein 2 [K17447]
  Shc3 (114689488): SHC-transforming protein 3 [K17448]
  Shc4 (114683897): LOW QUALITY PROTEIN: SHC-transforming protein 4 [K17449]
  E2f1 (114706553): LOW QUALITY PROTEIN: transcription factor E2F1 [K17454]
  Prkcb (114692203): protein kinase C beta type isoform X1 [K19662; EC 2.7.11.13]
  Prkcg (114687523): protein kinase C gamma type [K19663; EC 2.7.11.13]
  Txnrd2 (114681001): thioredoxin reductase 2, mitochondrial isoform X1 [K22182; EC 1.8.1.9]
  Txnrd3 (114681124): thioredoxin reductase 3 [K22182; EC 1.8.1.9]
  Txnrd1 (114700608): thioredoxin reductase 1, cytoplasmic isoform X1 [K22182; EC 1.8.1.9]
  Phf10 (114691334): BRG1-associated factor 45A [K22197]
  Dpf1 (114684988): zinc finger protein neuro-d4/cer-d4 [K22198]
  Dpf3 (114698519): zinc finger protein neuro-d4/cer-d4 [K22198]
  Smad3 (114691539): mothers against decapentaplegic homolog 3 [K23605]
  114694764: glutathione S-transferase P [K23790; EC 2.5.1.18]
  114694770: glutathione S-transferase P-like isoform X1 [K23790; EC 2.5.1.18]
